A KEGG organism pathway
Organism: Frondihabitans sucicola (Prokaryotes > Bacteria > Actinomycetota > Frondihabitans)
The steps and any description are KEGG's general ones. This genome's genes are matched to them by orthology.

Reactions
  Thiamin monophosphate => Thiamin diphosphate. ATP + Thiamin monophosphate <=> ADP + Thiamin diphosphate (R00617, EC 2.7.4.16). Catalysed by thiamine-monophosphate kinase: thiL (GCM10025867_34540).
  Thiamin monophosphate => Thiamine. Thiamin monophosphate + H2O <=> Thiamine + Orthophosphate (R02135, EC 3.1.3.1, 3.1.3.100). Catalysed by alkaline phosphatase: GCM10025867_07320; ribosome biogenesis GTPase / thiamine phosphate phosphatase: rsgA (GCM10025867_33690).
  5-(2-Hydroxyethyl)-4-methylthiazole => 4-Methyl-5-(2-phosphooxyethyl)thiazole. ATP + 5-(2-Hydroxyethyl)-4-methylthiazole <=> ADP + 4-Methyl-5-(2-phosphooxyethyl)thiazole (R04448, EC 2.7.1.50). Catalysed by hydroxyethylthiazole kinase: thiM (GCM10025867_29540).
  Thiamin diphosphate => Thiamin monophosphate. Thiamin diphosphate + H2O <=> Thiamin monophosphate + Orthophosphate (R00615, EC 3.6.1.-). Catalysed by ribosome biogenesis GTPase / thiamine phosphate phosphatase: rsgA.
  Thiamin diphosphate => Thiamin triphosphate. Thiamin diphosphate + ADP <=> Thiamin triphosphate + AMP (R11319, EC 2.7.4.3). Catalysed by adenylate kinase: adk (GCM10025867_13380).
  Thiamine => 4-Amino-5-hydroxymethyl-2-methylpyrimidine + 5-(2-Hydroxyethyl)-4-methylthiazole. Thiamine + H2O <=> 4-Amino-5-hydroxymethyl-2-methylpyrimidine + 5-(2-Hydroxyethyl)-4-methylthiazole + H+ (R02133, EC 3.5.99.2). Catalysed by thiaminase (transcriptional activator TenA): GCM10025867_29570.
  4-Amino-5-aminomethyl-2-methylpyrimidine => 4-Amino-5-hydroxymethyl-2-methylpyrimidine. 4-Amino-5-aminomethyl-2-methylpyrimidine + H2O <=> 4-Amino-5-hydroxymethyl-2-methylpyrimidine + Ammonia (R09993, EC 3.5.99.2). Catalysed by thiaminase (transcriptional activator TenA): GCM10025867_29570.
  D-Glyceraldehyde 3-phosphate + Pyruvate => 1-Deoxy-D-xylulose 5-phosphate. Pyruvate + D-Glyceraldehyde 3-phosphate <=> 1-Deoxy-D-xylulose 5-phosphate + CO2 (R05636, EC 2.2.1.7). Catalysed by 1-deoxy-D-xylulose-5-phosphate synthase: dxs2 (GCM10025867_30250).
  [Enzyme]-cysteine + L-Cysteine => [Enzyme]-S-sulfanylcysteine. [Enzyme]-cysteine + L-Cysteine <=> [Enzyme]-S-sulfanylcysteine + L-Alanine (R07460, EC 2.8.1.7). Catalysed by cysteine desulfurase: GCM10025867_33830, GCM10025867_42410.

Name of this pathway: Thiamine metabolism - Frondihabitans sucicola
KEGG pathway fsb00730
Class: Metabolism > Metabolism of cofactors and vitamins
